Erythritol degradation in Henriciella mobilis

Class: Carbohydrate metabolism. Proteins placed by automatic annotation (unreviewed entries).

Member: L-erythrulose-1-phosphate isomerase (EC 5.3.1.33). Genes: tpiA (D1223_11890, A0A399REV6)
  L-erythrulose 1-phosphate = D-erythrulose 4-phosphate [RHEA:49588]
